Propanoate degradation in Micromonospora endolithica

Class: Organic acid metabolism. Proteins placed by automatic annotation (unreviewed entries).

Member: aconitate hydratase (EC 4.2.1.3). Genes: D7223_02280 (A0A3A9ZQT8)
  citrate = D-threo-isocitrate [RHEA:10336]
Member: 3-isopropylmalate dehydratase (EC 4.2.1.33). Genes: leuC (D7223_07740, A0A3A9ZM61)
  (2R,3S)-3-isopropylmalate = (2S)-2-isopropylmalate [RHEA:32287]
